Pyridoxal 5'-phosphate biosynthesis in Halonotius terrestris

Class: Cofactor biosynthesis. Proteins placed by automatic annotation (unreviewed entries).

Member: pyridoxal 5'-phosphate synthase (glutamine hydrolyzing) (EC 4.3.3.6); glutaminase (EC 3.5.1.2). Genes: pdxT (EGH24_02805, A0A8J8PEA8)
  aldehydo-D-ribose 5-phosphate + D-glyceraldehyde 3-phosphate + L-glutamine = pyridoxal 5'-phosphate + L-glutamate + phosphate + 3 H2O + H(+) [RHEA:31507]
  L-glutamine + H2O = L-glutamate + NH4(+) [RHEA:15889]
